Pyruvate fermentation in Vibrio tetraodonis subsp. pristinus

Class: Fermentation. Proteins placed by automatic annotation (unreviewed entries).

Sub-pathway: formate from pyruvate
Step 1 of 1: formate C-acetyltransferase (EC 2.3.1.54). Genes: pflB (GTG28_14980, A0A6L8LWP9)
  formate + acetyl-CoA = pyruvate + CoA [RHEA:11844]
